Photosynthesis > photophosphorylation > photosystem II > photosynthetic acclimation > acclimation factor activities > acclimation factor (APE)
Pisum sativum, MapMan bin assignment (PLAZA 5.0)

Identifier: 1.1.1.5.5.2
Parent bin: Photosynthesis > photophosphorylation > photosystem II > photosynthetic acclimation > acclimation factor activities

Genes assigned to this bin (1):
- Psat1g013000
